Organism: Nocardioides jejuensis. Proteins placed by automatic annotation (unreviewed entries).

Sub-pathway: L-valine from pyruvate
Step 1 of 4: acetolactate synthase (EC 2.2.1.6). Genes: ilvN (EPD65_14255, A0A4R1BV46), EPD65_14250 (A0A4R1BVQ2)
  2 pyruvate + H(+) = (2S)-2-acetolactate + CO2 [RHEA:25249]
Step 2 of 4: ketol-acid reductoisomerase (NADP(+)) (EC 1.1.1.86); ketol-acid reductoisomerase [NAD(P)(+)] (EC 1.1.1.383). Genes: ilvC (EPD65_14260, A0A4R1BV44)
  (2R)-2,3-dihydroxy-3-methylbutanoate + NADP(+) = (2S)-2-acetolactate + NADPH + H(+) [RHEA:22068]
  (2R,3R)-2,3-dihydroxy-3-methylpentanoate + NADP(+) = (S)-2-ethyl-2-hydroxy-3-oxobutanoate + NADPH + H(+) [RHEA:13493]
Step 3 of 4: dihydroxy-acid dehydratase (EC 4.2.1.9). Genes: ilvD (EPD65_14230, A0A4R1BWY2)
  (2R,3R)-2,3-dihydroxy-3-methylpentanoate = (S)-3-methyl-2-oxopentanoate + H2O [RHEA:27694]
  (2R)-2,3-dihydroxy-3-methylbutanoate = 3-methyl-2-oxobutanoate + H2O [RHEA:24809]
Step 4 of 4: branched-chain-amino-acid transaminase (EC 2.6.1.42). Genes: EPD65_16020 (A0A4R1BST5)
  L-isoleucine + 2-oxoglutarate = (S)-3-methyl-2-oxopentanoate + L-glutamate [RHEA:24801]
  L-leucine + 2-oxoglutarate = 4-methyl-2-oxopentanoate + L-glutamate [RHEA:18321]
  L-valine + 2-oxoglutarate = 3-methyl-2-oxobutanoate + L-glutamate [RHEA:24813]

Pathway: L-valine biosynthesis (amino-acid biosynthesis) in Nocardioides jejuensis.
